# Basal transcription factors - Bradysia coprophila
KEGG pathway bcoo03022
Organism: Bradysia coprophila (Eukaryotes > Animals > Insects > Diptera)
The steps and any description are KEGG's general ones. This genome's genes are matched to them by orthology.
Class: Genetic Information Processing > Transcription

Genes
Tbp (119066219): transcription initiation factor TFIID TATA-box-binding protein [K03120]
119066673: transcription initiation factor TFIID TATA-box-binding protein [K03120]
TfIIA-S (119067056): transcription initiation factor TFIIA small subunit [K03123]
Taf1 (119067875): transcription initiation factor TFIID subunit 1 isoform X1 [K03125; EC 2.3.1.48, 2.7.11.1]
Tfb5 (119068435): TFIIH basal transcription factor complex TTD-A subunit [K10845]
Taf11 (119068610): transcription initiation factor TFIID subunit 11 [K03135]
TfIIFbeta (119069257): transcription initiation factor TFIIF subunit beta [K03139; EC 5.6.2.-]
Xpd (119071156): general transcription and DNA repair factor IIH helicase subunit XPD [K10844; EC 5.6.2.3]
Tfb1 (119071846): transcription initiation factor TFIIH subunit 1 [K03141]
hay (119072063): general transcription and DNA repair factor IIH helicase subunit XPB [K10843; EC 5.6.2.4]
Taf5 (119072510): transcription initiation factor TFIID subunit 5 [K03130]
TfIIEalpha (119073318): transcription initiation factor TFIIE subunit alpha [K03136]
119073694: transcription initiation factor TFIID subunit 4 [K03129]
Cdk7 (119074477): cyclin-dependent kinase 7 [K02202; EC 2.7.11.22, 2.7.11.23]
119074869: transcription initiation factor TFIID subunit 5 [K03130]
119074901: transcription initiation factor TFIID subunit 5 [K03130]
Taf7 (119075891): transcription initiation factor TFIID subunit 7 [K03132]
TfIIFalpha (119076061): transcription initiation factor TFIIF subunit alpha [K03138]
119076428: transcription initiation factor TFIID subunit 3 [K14650]
mrn (119076571): transcription initiation factor TFIIH subunit 4 [K03144]
Taf9 (119076868): transcription initiation factor TFIID subunit 9B [K03133]
Tfb4 (119077117): transcription initiation factor TFIIH subunit 3 [K03143]
119077200: transcription initiation factor TFIID subunit 3 [K14650]
TfIIA-L (119078118): transcription initiation factor TFIIA large subunit [K03122]
119078486: transcription initiation factor TFIID subunit 10 [K03134]
TfIIB (119078941): transcription initiation factor TFIIB [K03124]
Ssl1 (119078995): transcription initiation factor TFIIH subunit 2 [K03142]
CycH (119079281): cyclin H [K06634]
119079320: transcription initiation factor TFIID subunit 6 [K03131]
TfIIEbeta (119079333): transcription initiation factor TFIIE subunit beta [K03137]
Taf2 (119080252): transcription initiation factor TFIID subunit 2 [K03128]
Mat1 (119082031): CDK-activating kinase assembly factor MAT1 [K10842]
Taf8 (119084047): transcription initiation factor TFIID subunit 8 [K14649]
Trf2 (119084185): transcription initiation factor TFIID TATA-box-binding protein [K03120]
Taf13 (119084615): transcription initiation factor TFIID subunit 13 [K03127]
Taf12 (119085984): transcription initiation factor TFIID subunit 12 [K03126]

Related pathways
RNA polymerase; Nucleotide excision repair
